IMP biosynthesis via de novo pathway in Oryzomicrobium terrae

Class: Purine metabolism. Proteins placed by automatic annotation (unreviewed entries).

Sub-pathway: IMP from 5-formamido-1-(5-phospho-D-ribosyl)imidazole-4-carboxamide
Step 1 of 1: IMP cyclohydrolase (EC 3.5.4.10); phosphoribosylaminoimidazolecarboxamide formyltransferase (EC 2.1.2.3). Genes: purH (OTERR_05690, A0A5C1E5W1)
  IMP + H2O = 5-formamido-1-(5-phospho-D-ribosyl)imidazole-4-carboxamide [RHEA:18445]
  (6R)-10-formyltetrahydrofolate + 5-amino-1-(5-phospho-beta-D-ribosyl)imidazole-4-carboxamide = 5-formamido-1-(5-phospho-D-ribosyl)imidazole-4-carboxamide + (6S)-5,6,7,8-tetrahydrofolate [RHEA:22192]

Sub-pathway: N(1)-(5-phospho-D-ribosyl)glycinamide from 5-phospho-alpha-D-ribose 1-diphosphate
Step 1 of 2: amidophosphoribosyltransferase (EC 2.4.2.14). Genes: purF (OTERR_10430, A0A5C1E7E9)
  5-phospho-beta-D-ribosylamine + L-glutamate + diphosphate = 5-phospho-alpha-D-ribose 1-diphosphate + L-glutamine + H2O [RHEA:14905]
Step 2 of 2: phosphoribosylamine--glycine ligase (EC 6.3.4.13). Genes: purD (OTERR_05710, A0A5C1E6V6)
  5-phospho-beta-D-ribosylamine + glycine + ATP = N(1)-(5-phospho-beta-D-ribosyl)glycinamide + ADP + phosphate + H(+) [RHEA:17453]

Sub-pathway: N(2)-formyl-N(1)-(5-phospho-D-ribosyl)glycinamide from N(1)-(5-phospho-D-ribosyl)glycinamide (10-formyl THF route)
Step 1 of 1: phosphoribosylglycinamide formyltransferase 1 (EC 2.1.2.2). Genes: purN (OTERR_23480, A0A5C1EAX4)
  N(1)-(5-phospho-beta-D-ribosyl)glycinamide + (6R)-10-formyltetrahydrofolate = N(2)-formyl-N(1)-(5-phospho-beta-D-ribosyl)glycinamide + (6S)-5,6,7,8-tetrahydrofolate + H(+) [RHEA:15053]

Sub-pathway: N(2)-formyl-N(1)-(5-phospho-D-ribosyl)glycinamide from N(1)-(5-phospho-D-ribosyl)glycinamide (formate route)
Step 1 of 1: phosphoribosylglycinamide formyltransferase 2 (EC 6.3.1.21). Genes: purT (OTERR_02110, A0A5C1E5X0)
  N(1)-(5-phospho-beta-D-ribosyl)glycinamide + formate + ATP = N(2)-formyl-N(1)-(5-phospho-beta-D-ribosyl)glycinamide + ADP + phosphate + H(+) [RHEA:24829]

Sub-pathway: 5-amino-1-(5-phospho-D-ribosyl)imidazole from N(2)-formyl-N(1)-(5-phospho-D-ribosyl)glycinamide
Step 1 of 2: phosphoribosylformylglycinamidine synthase (EC 6.3.5.3). Genes: purL (OTERR_17720, A0A5C1EAE2)
  N(2)-formyl-N(1)-(5-phospho-beta-D-ribosyl)glycinamide + L-glutamine + ATP + H2O = 2-formamido-N(1)-(5-O-phospho-beta-D-ribosyl)acetamidine + L-glutamate + ADP + phosphate + H(+) [RHEA:17129]
Step 2 of 2: phosphoribosylformylglycinamidine cyclo-ligase (EC 6.3.3.1). Genes: purM (OTERR_23680, A0A5C1EAZ1)
  2-formamido-N(1)-(5-O-phospho-beta-D-ribosyl)acetamidine + ATP = 5-amino-1-(5-phospho-beta-D-ribosyl)imidazole + ADP + phosphate + H(+) [RHEA:23032]

Sub-pathway: 5-amino-1-(5-phospho-D-ribosyl)imidazole-4-carboxylate from 5-amino-1-(5-phospho-D-ribosyl)imidazole (N5-CAIR route)
Step 1 of 2: 5-(carboxyamino)imidazole ribonucleotide synthase (EC 6.3.4.18). Genes: purK (OTERR_25620, A0A5C1ECN3)
  5-amino-1-(5-phospho-beta-D-ribosyl)imidazole + hydrogencarbonate + ATP = 5-carboxyamino-1-(5-phospho-D-ribosyl)imidazole + ADP + phosphate + 2 H(+) [RHEA:19317]
Step 2 of 2: 5-(carboxyamino)imidazole ribonucleotide mutase (EC 5.4.99.18). Genes: purE (OTERR_25630, A0A5C1EBR9)
  5-carboxyamino-1-(5-phospho-D-ribosyl)imidazole + H(+) = 5-amino-1-(5-phospho-D-ribosyl)imidazole-4-carboxylate [RHEA:13193]

Sub-pathway: 5-amino-1-(5-phospho-D-ribosyl)imidazole-4-carboxamide from 5-amino-1-(5-phospho-D-ribosyl)imidazole-4-carboxylate
Step 1 of 2: phosphoribosylaminoimidazolesuccinocarboxamide synthase (EC 6.3.2.6). Genes: purC (OTERR_26050, A0A5C1EAS6)
  5-amino-1-(5-phospho-D-ribosyl)imidazole-4-carboxylate + L-aspartate + ATP = (2S)-2-[5-amino-1-(5-phospho-beta-D-ribosyl)imidazole-4-carboxamido]succinate + ADP + phosphate + 2 H(+) [RHEA:22628]
Step 2 of 2: adenylosuccinate lyase (EC 4.3.2.2). Genes: purB (OTERR_21200, A0A5C1E9F2)
  N(6)-(1,2-dicarboxyethyl)-AMP = fumarate + AMP [RHEA:16853]
  (2S)-2-[5-amino-1-(5-phospho-beta-D-ribosyl)imidazole-4-carboxamido]succinate = 5-amino-1-(5-phospho-beta-D-ribosyl)imidazole-4-carboxamide + fumarate [RHEA:23920]

Sub-pathway: formate from 10-formyl-5,6,7,8-tetrahydrofolate
Step 1 of 1: formyltetrahydrofolate deformylase (EC 3.5.1.10). Genes: purU (OTERR_00630, A0A5C1E4T6)
  (6R)-10-formyltetrahydrofolate + H2O = (6S)-5,6,7,8-tetrahydrofolate + formate + H(+) [RHEA:19833]
